Organism: Kangiella sediminilitoris. Proteins placed by automatic annotation (unreviewed entries).

Sub-pathway: ppGpp from GDP
Step 1 of 1: guanosine-3',5'-bis(diphosphate) 3'-diphosphatase (EC 3.1.7.2). Genes: KS2013_189 (A0A1B3B812)
  guanosine 3',5'-bis(diphosphate) + H2O = GDP + diphosphate + H(+) [RHEA:14253]

Pathway: ppGpp biosynthesis (purine metabolism) in Kangiella sediminilitoris.
